# Protein homeostasis > ubiquitin-proteasome system > membrane-associated protein degradation > ER-associated protein degradation (ERAD) > HRD1 E3 ubiquitin ligase complex > associated plant-specific component PAWH

Organism: Digitaria exilis
Source: MapMan bin assignment (PLAZA 5.0)

Genes assigned to this bin (2):
- Dexi9A01G0008980
- Dexi9B01G0008600

Identifier: 19.2.4.2.1.6
Parent bin: Protein homeostasis > ubiquitin-proteasome system > membrane-associated protein degradation > ER-associated protein degradation (ERAD) > HRD1 E3 ubiquitin ligase complex
